Organism: Pelistega ratti NLN63, genome GCF_009833965.1 (Betaproteobacteria); 1 of 6 orthologous groups of one pathway present.

- RnfB, Na+-translocating ferredoxin:NAD+ oxidoreductase RNF, RnfB subunit (COG2878; EC 7.2.1.2): F9B76_RS08975 (WP_159991802.1, 232 aa)
Not found in this genome: RnfA (COG4657), RnfC (COG4656), RnfD (COG4658), RnfE (COG4660), RnfG (COG4659)

Pathway or system: Na+-translocating Fd:NADH oxidoreductase.
